Regulon: Sopen02g035100 targets
Species: Solanum pennellii
Database: PlantRegMap
Method: promoter scan with the factor's binding motif, no further support

Genes with the motif in their promoter (415):
Sopen10g036030, Sopen01g003000, Sopen08g031590, Sopen02g035100, Sopen12g007370, Sopen03g012940, Sopen08g014660, Sopen05g014010, Sopen07g014700, Sopen03g003550, Sopen12g031010, Sopen08g001760, Sopen02g028540, Sopen11g028490, Sopen04g011930, Sopen02g028090, Sopen08g020470, Sopen10g010940, Sopen02g026350, Sopen00g010850, Sopen05g010540, Sopen09g014190, Sopen04g006210, Sopen12g024800, Sopen02g038110,
Sopen10g033960, Sopen04g028120, Sopen01g002830, Sopen05g029830, Sopen10g036090, Sopen06g031960, Sopen07g013980, Sopen10g015910, Sopen04g006170, Sopen02g012090, Sopen10g012790, Sopen09g034570, Sopen01g010150, Sopen08g014000, Sopen12g015060, Sopen09g033150, Sopen01g016170, Sopen03g003410, Sopen03g013360, Sopen01g040400, Sopen01g010980, Sopen10g003080, Sopen06g015290, Sopen06g023090, Sopen00g002680,
Sopen05g006720, Sopen05g004940, Sopen06g003300, Sopen01g009230, Sopen12g020240, Sopen12g015940, Sopen05g032690, Sopen12g016240, Sopen08g004550, Sopen04g036570, Sopen12g032800, Sopen01g039990, Sopen11g023760, Sopen05g033760, Sopen00g011050, Sopen11g029210, Sopen04g009460, Sopen08g011990, Sopen05g005880, Sopen11g011950, Sopen04g032610, Sopen01g046570, Sopen09g013730, Sopen08g020740, Sopen01g023220,
Sopen09g027920, Sopen05g014350, Sopen02g016120, Sopen06g011690, Sopen02g004210, Sopen08g019700, Sopen07g022860, Sopen09g012900, Sopen10g023850, Sopen11g029610, Sopen10g011320, Sopen11g017450, Sopen03g014970, Sopen09g014440, Sopen01g052440, Sopen07g014750, Sopen12g013780, Sopen11g012960, Sopen01g046250, Sopen01g054210, Sopen01g022280, Sopen05g009110, Sopen11g028930, Sopen09g034250, Sopen02g024630,
Sopen04g005740, Sopen03g017310, Sopen06g011040, Sopen09g021500, Sopen03g011820, Sopen04g019120, Sopen03g014300, Sopen10g019270, Sopen03g001410, Sopen05g023420, Sopen10g028370, Sopen12g007720, Sopen07g029180, Sopen04g030800, Sopen05g026940, Sopen06g008660, Sopen07g017870, Sopen09g034990, Sopen03g012950, Sopen09g009320, Sopen12g001750, Sopen02g039220, Sopen02g025280, Sopen03g034300, Sopen09g021520,
Sopen09g019960, Sopen08g020270, Sopen05g010030, Sopen01g010390, Sopen10g019110, Sopen01g030940, Sopen05g032540, Sopen07g017920, Sopen08g011560, Sopen01g011950, Sopen02g012240, Sopen10g009090, Sopen08g015470, Sopen09g017860, Sopen05g001880, Sopen11g028330, Sopen06g008670, Sopen03g003540, Sopen00g005630, Sopen07g021690, Sopen02g025480, Sopen10g015530, Sopen11g006340, Sopen08g006310, Sopen01g009330,
Sopen03g036520, Sopen07g018040, Sopen05g001790, Sopen00g001990, Sopen04g036100, Sopen09g006950, Sopen07g020940, Sopen11g006450, Sopen07g018740, Sopen12g004030, Sopen01g035900, Sopen08g016170, Sopen12g014680, Sopen07g001350, Sopen05g026730, Sopen06g022910, Sopen03g010720, Sopen03g016480, Sopen02g032900, Sopen09g033000, Sopen07g005740, Sopen07g010980, Sopen00g003000, Sopen04g023890, Sopen05g009380,
Sopen05g004570, Sopen01g023960, Sopen00g008730, Sopen08g011420, Sopen06g032950, Sopen12g027030, Sopen07g010800, Sopen05g028100, Sopen03g034360, Sopen07g019970, Sopen03g039040, Sopen07g025840, Sopen09g025260, Sopen11g007830, Sopen10g022000, Sopen04g019250, Sopen02g024620, Sopen08g017040, Sopen07g003630, Sopen11g008140, Sopen10g015000, Sopen10g009220, Sopen03g016260, Sopen11g015940, Sopen03g011190,
Sopen09g015080, Sopen12g009490, Sopen08g019070, Sopen09g003890, Sopen01g005010, Sopen12g020510, Sopen07g005540, Sopen07g017650, Sopen05g033680, Sopen02g024210, Sopen03g041520, Sopen01g046280, Sopen09g030870, Sopen10g019320, Sopen11g028920, Sopen09g032010, Sopen07g026230, Sopen12g019180, Sopen10g006050, Sopen09g013210, Sopen00g009670, Sopen04g001420, Sopen11g008460, Sopen00g005310, Sopen01g003020,
Sopen01g040570, Sopen03g007040, Sopen12g009450, Sopen02g019750, Sopen05g021610, Sopen10g012770, Sopen12g009200, Sopen12g011170, Sopen01g022210, Sopen11g015500, Sopen03g024320, Sopen01g045460, Sopen04g022610, Sopen09g029900, Sopen07g012920, Sopen12g012830, Sopen06g027110, Sopen04g025060, Sopen08g026790, Sopen03g021470, Sopen06g031600, Sopen04g033340, Sopen02g020790, Sopen02g030870, Sopen11g023210,
Sopen03g011720, Sopen04g027960, Sopen09g021350, Sopen00g012520, Sopen01g048780, Sopen10g028690, Sopen06g020260, Sopen02g007580, Sopen04g006340, Sopen02g010810, Sopen11g024130, Sopen03g015320, Sopen08g016850, Sopen02g024580, Sopen06g008470, Sopen02g007600, Sopen01g001140, Sopen08g018870, Sopen02g023720, Sopen07g023930, Sopen03g014440, Sopen08g009210, Sopen01g017630, Sopen12g006860, Sopen01g022160,
Sopen06g023520, Sopen07g028410, Sopen04g013830, Sopen11g016920, Sopen07g013990, Sopen11g023980, Sopen05g006730, Sopen05g015580, Sopen07g024870, Sopen10g031690, Sopen06g032000, Sopen08g010260, Sopen02g022130, Sopen10g020840, Sopen09g021290, Sopen03g004710, Sopen01g014040, Sopen11g006720, Sopen02g026930, Sopen01g037610, Sopen03g019900, Sopen05g028780, Sopen02g028460, Sopen09g023660, Sopen08g027780,
Sopen02g015900, Sopen09g019890, Sopen04g009910, Sopen03g006810, Sopen10g012960, Sopen10g028380, Sopen04g027330, Sopen04g020480, Sopen07g025830, Sopen01g022220, Sopen10g026980, Sopen01g053480, Sopen02g020710, Sopen04g036580, Sopen10g023820, Sopen01g014020, Sopen05g009760, Sopen06g003240, Sopen03g019750, Sopen01g053120, Sopen06g007200, Sopen03g024330, Sopen01g039260, Sopen05g032320, Sopen12g007020,
Sopen09g017600, Sopen11g028520, Sopen03g040500, Sopen09g028860, Sopen01g027030, Sopen01g039550, Sopen00g009240, Sopen10g028480, Sopen12g027360, Sopen08g010840, Sopen02g003300, Sopen03g018460, Sopen10g007120, Sopen07g033520, Sopen10g011770, Sopen10g012990, Sopen10g006560, Sopen12g016840, Sopen07g012410, Sopen06g032930, Sopen11g017320, Sopen07g026030, Sopen04g020570, Sopen04g019050, Sopen10g006850,
Sopen11g023110, Sopen04g034040, Sopen07g028390, Sopen11g006780, Sopen06g023940, Sopen02g001910, Sopen08g009840, Sopen02g028500, Sopen08g030310, Sopen11g006190, Sopen04g008500, Sopen05g027200, Sopen11g012190, Sopen05g027570, Sopen11g011910, Sopen06g019230, Sopen09g015210, Sopen03g004450, Sopen10g007640, Sopen03g020070, Sopen02g012100, Sopen12g009030, Sopen01g010900, Sopen02g032100, Sopen02g034420,
Sopen02g002050, Sopen04g012100, Sopen02g022560, Sopen01g006980, Sopen01g019890, Sopen02g026370, Sopen08g004600, Sopen08g011700, Sopen01g003590, Sopen06g001720, Sopen03g021310, Sopen06g010530, Sopen10g013260, Sopen03g012790, Sopen04g010540, Sopen07g009920, Sopen01g039010, Sopen04g028470, Sopen09g008290, Sopen12g016550, Sopen05g021510, Sopen11g028610, Sopen10g029090, Sopen07g019130, Sopen04g010670,
Sopen07g004110, Sopen03g003330, Sopen01g014070, Sopen11g004330, Sopen05g016500, Sopen01g029480, Sopen04g004880, Sopen07g011490, Sopen10g015230, Sopen09g013740, Sopen08g014670, Sopen01g047670, Sopen01g036120, Sopen09g011390, Sopen06g030540
